Organism: Gallibacterium genomosp. 3. Proteins placed by automatic annotation (unreviewed entries).

Sub-pathway: pyridoxal 5'-phosphate from pyridoxal
Step 1 of 1: pyridoxal kinase (EC 2.7.1.35). Genes: pdxY (QV01_08320, A0A1A7NNT4)
  pyridoxal + ATP = pyridoxal 5'-phosphate + ADP + H(+) [RHEA:10224]

Pathway: pyridoxal 5'-phosphate salvage (cofactor metabolism) in Gallibacterium genomosp. 3.
